Organism: Clostridium cavendishii DSM 21758. Proteins placed by automatic annotation (unreviewed entries).

Sub-pathway: 1-deoxy-D-xylulose 5-phosphate from D-glyceraldehyde 3-phosphate and pyruvate
Step 1 of 1: 1-deoxy-D-xylulose-5-phosphate synthase (EC 2.2.1.7). Genes: dxs (SAMN02745163_02216, A0A1M6KJG9)
  D-glyceraldehyde 3-phosphate + pyruvate + H(+) = 1-deoxy-D-xylulose 5-phosphate + CO2 [RHEA:12605]

Not placed at a step:
Other members. Genes: SAMN02745163_03798 (A0A1M6SFG3)

Pathway: 1-deoxy-D-xylulose 5-phosphate biosynthesis (metabolic intermediate biosynthesis) in Clostridium cavendishii DSM 21758.
